SLAMF1
Organism: Equus caballus

Receptors in cell-cell communication lists:
SLAMF1: listed by ConnectomeDB2025; inferred from the human pair; PMID 25799045, 30058241